One subsystem of Path2Models BMID000000141986, a genome-scale metabolic model of Entamoeba histolytica HM-1:IMSS: 17 reactions and 15 genes.
The model assigns no subsystems; reactions are grouped by the KEGG pathway of their KEGG reaction, so a group may be only a fragment of its pathway. Arrows are two-way because the pipeline did not curate directions.

reaction | equation | compartment | EC | gene rule | PMID
D-glyceraldehyde-3-phosphate aldose-ketose-isomerase | glycerone phosphate <=> D-glyceraldehyde 3-phosphate | intracellular | 5.3.1.1 | EHI_056480 | -
Phosphatidylinositol-3,4,5-trisphosphate 3-phosphohydrolase | H2O + 1-phosphatidyl-1D-myo-inositol 3,4,5-trisphosphate <=> 1-phosphatidyl-1D-myo-inositol 3,4-bisphosphate + phosphate | intracellular | 3.1.3.67, 3.1.3.86 | EHI_197010 | -
Phosphatidyl-myo-inositol-4,5-bisphosphate 4-phosphohydrolase | H2O + 1-phosphatidyl-1D-myo-inositol 3,4-bisphosphate <=> 1-phosphatidyl-1D-myo-inositol 4-phosphate + phosphate | intracellular | 3.1.3.36, 3.1.3.64 | EHI_153490 or EHI_159880 or EHI_153770 | -
ATP:1-Phosphatidyl-1D-myo-inositol 4-phosphotransferase | H(+) + 1-phosphatidyl-1D-myo-inositol 4-phosphate + ADP <=> ATP + a 1-phosphatidyl-1D-myo-inositol | intracellular | 2.7.1.67 | EHI_148700 | -
ATP:1-phosphatidyl-1D-myo-inositol 3-phosphotransferase | H(+) + 1-phosphatidyl-1D-myo-inositol 5-phosphate(3-) + ADP <=> ATP + a 1-phosphatidyl-1D-myo-inositol | intracellular | 2.7.1.137 | EHI_096560 | -
CDP-diacylglycerol:myo-inositol 3-phosphatidyltransferase | H(+) + CMP + a 1-phosphatidyl-1D-myo-inositol <=> myo-inositol + a CDP-diacylglycerol | intracellular | 2.7.8.11 | EHI_069630 | -
1D-myo-Inositol 4-phosphate phosphohydrolase | H2O + 1D-myo-inositol 4-phosphate(2-) <=> myo-inositol + phosphate | intracellular | 3.1.3.25 | EHI_175410 | -
1D-myo-Inositol 3-phosphate phosphohydrolase | H2O + 1D-myo-inositol 3-phosphate(2-) <=> myo-inositol + phosphate | intracellular | 3.1.3.25 | EHI_175410 | -
1D-myo-Inositol 1-phosphate phosphohydrolase | H2O + 1D-myo-inositol 1-phosphate(2-) <=> myo-inositol + phosphate | intracellular | 3.1.3.25 | EHI_175410 | -
1-Phosphatidyl-1D-myo-inositol 3-phosphate 3-phosphohydrolase | H2O + 1-phosphatidyl-1D-myo-inositol 5-phosphate(3-) <=> a 1-phosphatidyl-1D-myo-inositol + phosphate | intracellular | 3.1.3.-, 3.1.3.64 | EHI_096560 | -
ATP:1-phosphatidyl-1D-myo-inositol-4-phosphate 5-phosphotransferase | H(+) + 1-phosphatidyl-1D-myo-inositol 3,4-bisphosphate + ADP <=> 1-phosphatidyl-1D-myo-inositol 4-phosphate + ATP | intracellular | 2.7.1.154, 2.7.1.68 | EHI_153770 or EHI_153490 or EHI_159880 | -
ATP:1-phosphatidyl-1D-myo-inositol-4,5-bisphosphate 3-phosphotransferase | H(+) + ADP + 1-phosphatidyl-1D-myo-inositol 3,4,5-trisphosphate <=> 1-phosphatidyl-1D-myo-inositol 3,4-bisphosphate + ATP | intracellular | 2.7.1.153 | EHI_006130 or EHI_095130 | -
D-myo-Inositol 1,3,4,5-tetrakisphosphate 3-phosphohydrolase | H2O + 1D-myo-inositol 1,3,4,5-tetrakisphosphate(8-) <=> 1D-myo-inositol 1,4,5-trisphosphate + phosphate | intracellular | 3.1.3.62 | EHI_059910 | -
ATP:1D-myo-inositol-1,3,4-trisphosphate 5-phosphotransferase | H(+) + 1D-myo-inositol 1,3,4,5-tetrakisphosphate(8-) + ADP <=> ATP + 1D-myo-inositol 1,3,4-trisphosphate(6-) | intracellular | 2.7.1.134, 2.7.1.159 | EHI_042120 or EHI_100310 | -
ATP:1D-myo-inositol-1,3,4-trisphosphate 6-phosphotransferase | H(+) + ADP + myo-inositol 1,3,4,6-tetrakisphosphate(8-) <=> ATP + 1D-myo-inositol 1,3,4-trisphosphate(6-) | intracellular | 2.7.1.127, 2.7.1.134, 2.7.1.159 | EHI_042120 or EHI_100310 | -
ATP:1D-myo-inositol-3,4,5,6-tetrakisphosphate 1-phosphotransferase | H(+) + ADP + myo-inositol 1,3,4,5,6-pentakisphosphate(10-) <=> 1D-myo-inositol 3,4,5,6-tetrakisphosphate(8-) + ATP | intracellular | 2.7.1.134, 2.7.1.151 | EHI_042120 or EHI_100310 | -
1D-myo-inositol-3-phosphate lyase (isomerizing) | beta-D-glucose 6-phosphate(2-) <=> 1D-myo-inositol 3-phosphate(2-) | intracellular | 5.5.1.4 | EHI_070720 | -

Genes: EHI_056480, EHI_153490, EHI_159880, EHI_153770, EHI_197010, EHI_059910, EHI_042120, EHI_100310, EHI_070720, EHI_175410, EHI_148700, EHI_096560, EHI_006130, EHI_095130, EHI_069630

Subsystem: Inositol phosphate metabolism